L-histidine biosynthesis in Cucumis melo

Class: Amino-acid biosynthesis. Proteins placed by automatic annotation (unreviewed entries).

Sub-pathway: L-histidine from 5-phospho-alpha-D-ribose 1-diphosphate
Step 3 of 9: phosphoribosyl-AMP cyclohydrolase (EC 3.5.4.19); phosphoribosyl-ATP diphosphatase (EC 3.6.1.31). Genes: LOC103503018 (A0A1S3CQ97)
  1-(5-phospho-beta-D-ribosyl)-5'-AMP + H2O = 1-(5-phospho-beta-D-ribosyl)-5-[(5-phospho-beta-D-ribosylamino)methylideneamino]imidazole-4-carboxamide [RHEA:20049]
  1-(5-phospho-beta-D-ribosyl)-ATP + H2O = 1-(5-phospho-beta-D-ribosyl)-5'-AMP + diphosphate + H(+) [RHEA:22828]
Step 4 of 9: 1-(5-phosphoribosyl)-5-[(5-phosphoribosylamino)methylideneamino]imidazole-4-carboxamide isomerase (EC 5.3.1.16). Genes: LOC103498684 (A0A1S3CA44)
  1-(5-phospho-beta-D-ribosyl)-5-[(5-phospho-beta-D-ribosylamino)methylideneamino]imidazole-4-carboxamide = 5-[(5-phospho-1-deoxy-D-ribulos-1-ylimino)methylamino]-1-(5-phospho-beta-D-ribosyl)imidazole-4-carboxamide [RHEA:15469]
Step 5 of 9: imidazole glycerol-phosphate synthase (EC 4.3.2.10); glutaminase (EC 3.5.1.2). Genes: LOC103490133 (A0A1S3BJ03)
  5-[(5-phospho-1-deoxy-D-ribulos-1-ylimino)methylamino]-1-(5-phospho-beta-D-ribosyl)imidazole-4-carboxamide + L-glutamine = D-erythro-1-(imidazol-4-yl)glycerol 3-phosphate + 5-amino-1-(5-phospho-beta-D-ribosyl)imidazole-4-carboxamide + L-glutamate + H(+) [RHEA:24793]
  L-glutamine + H2O = L-glutamate + NH4(+) [RHEA:15889]
Step 6 of 9: imidazoleglycerol-phosphate dehydratase (EC 4.2.1.19). Genes: LOC103489667 (A0A1S3BGR1)
  D-erythro-1-(imidazol-4-yl)glycerol 3-phosphate = 3-(imidazol-4-yl)-2-oxopropyl phosphate + H2O [RHEA:11040]
Step 8 of 9: histidinol-phosphatase (EC 3.1.3.15). Genes: LOC103499699 (A0A1S3CD59)
  L-histidinol phosphate + H2O = L-histidinol + phosphate [RHEA:14465]
